Lysine biosynthesis - Shewanella sp. FDAARGOS_354
KEGG pathway shf00300
Organism: Shewanella sp. FDAARGOS_354 (Prokaryotes > Bacteria > other Gammaproteobacteria > Shewanella)
Genes are placed on KEGG's reference pathway by orthology. The organism may not use every step.
Class: Metabolism > Amino acid metabolism

Lysine biosynthesis, succinyl-DAP pathway, aspartate => lysine (module M00016, complete in this genome):
1. L-Aspartate => 4-Phospho-L-aspartate. ATP + L-Aspartate <=> ADP + 4-Phospho-L-aspartate (R00480, EC 2.7.2.4). Catalysed by aspartate kinase: CEQ32_19700, CEQ32_21935; bifunctional aspartokinase / homoserine dehydrogenase 1: CEQ32_22040; bifunctional aspartokinase / homoserine dehydrogenase 2: CEQ32_19405.
2. 4-Phospho-L-aspartate => L-Aspartate 4-semialdehyde. L-Aspartate 4-semialdehyde + Orthophosphate + NADP+ <=> 4-Phospho-L-aspartate + NADPH + H+ (R02291, EC 1.2.1.11). Catalysed by aspartate-semialdehyde dehydrogenase: CEQ32_01480.
3. L-Aspartate 4-semialdehyde => (2S,4S)-4-Hydroxy-2,3,4,5-tetrahydrodipicolinate. L-Aspartate 4-semialdehyde + Pyruvate <=> (2S,4S)-4-Hydroxy-2,3,4,5-tetrahydrodipicolinate + H2O (R10147, EC 4.3.3.7). Catalysed by 4-hydroxy-tetrahydrodipicolinate synthase: CEQ32_06855.
4. (2S,4S)-4-Hydroxy-2,3,4,5-tetrahydrodipicolinate => 2,3,4,5-Tetrahydrodipicolinate. 2,3,4,5-Tetrahydrodipicolinate + NAD+ + H2O <=> (2S,4S)-4-Hydroxy-2,3,4,5-tetrahydrodipicolinate + NADH + H+ (R04198, EC 1.17.1.8). Catalysed by 4-hydroxy-tetrahydrodipicolinate reductase: CEQ32_10885. Alternatively: 2,3,4,5-Tetrahydrodipicolinate + NADP+ + H2O <=> (2S,4S)-4-Hydroxy-2,3,4,5-tetrahydrodipicolinate + NADPH + H+ (R04199, EC 1.17.1.8). Catalysed by 4-hydroxy-tetrahydrodipicolinate reductase: CEQ32_10885.
5. 2,3,4,5-Tetrahydrodipicolinate => N-Succinyl-2-L-amino-6-oxoheptanedioate. Succinyl-CoA + 2,3,4,5-Tetrahydrodipicolinate + H2O <=> CoA + N-Succinyl-2-L-amino-6-oxoheptanedioate (R04365, EC 2.3.1.117). Catalysed by 2,3,4,5-tetrahydropyridine-2,6-dicarboxylate N-succinyltransferase: dapD (CEQ32_08055).
6. N-Succinyl-2-L-amino-6-oxoheptanedioate <=> N-Succinyl-LL-2,6-diaminoheptanedioate. N-Succinyl-LL-2,6-diaminoheptanedioate + 2-Oxoglutarate <=> N-Succinyl-2-L-amino-6-oxoheptanedioate + L-Glutamate (R04475, EC 2.6.1.17). Catalysed by acetylornithine/N-succinyldiaminopimelate aminotransferase: CEQ32_13025.
7. N-Succinyl-LL-2,6-diaminoheptanedioate => LL-2,6-Diaminoheptanedioate. N-Succinyl-LL-2,6-diaminoheptanedioate + H2O <=> Succinate + LL-2,6-Diaminoheptanedioate (R02734, EC 3.5.1.18). Catalysed by succinyl-diaminopimelate desuccinylase: CEQ32_05175.
8. LL-2,6-Diaminoheptanedioate <=> meso-2,6-Diaminoheptanedioate (R02735, EC 5.1.1.7). Catalysed by diaminopimelate epimerase: CEQ32_18455.
9. meso-2,6-Diaminoheptanedioate => L-Lysine. meso-2,6-Diaminoheptanedioate <=> L-Lysine + CO2 (R00451, EC 4.1.1.20). Catalysed by diaminopimelate decarboxylase: lysA (CEQ32_18450).

Further reactions:
- meso-2,6-Diaminoheptanedioate => UDP-N-acetylmuramoyl-L-alanyl-gamma-D-glutamyl-meso-2,6-diaminopimelate. ATP + UDP-N-acetylmuramoyl-L-alanyl-D-glutamate + meso-2,6-Diaminoheptanedioate <=> ADP + Orthophosphate + UDP-N-acetylmuramoyl-L-alanyl-gamma-D-glutamyl-meso-2,6-diaminopimelate (R02788, EC 6.3.2.13). Catalysed by UDP-N-acetylmuramoyl-L-alanyl-D-glutamate--2,6-diaminopimelate ligase: CEQ32_18650.
- UDP-N-acetylmuramoyl-L-alanyl-gamma-D-glutamyl-meso-2,6-diaminopimelate => UDP-N-acetylmuramoyl-L-alanyl-D-glutamyl-6-carboxy-L-lysyl-D-alanyl-D-alanine. ATP + UDP-N-acetylmuramoyl-L-alanyl-gamma-D-glutamyl-meso-2,6-diaminopimelate + D-Alanyl-D-alanine <=> ADP + Orthophosphate + UDP-N-acetylmuramoyl-L-alanyl-D-glutamyl-6-carboxy-L-lysyl-D-alanyl-D-alanine (R04617, EC 6.3.2.10). Catalysed by UDP-N-acetylmuramoyl-tripeptide--D-alanyl-D-alanine ligase: CEQ32_18655.
- L-Homoserine <=> L-Aspartate 4-semialdehyde. L-Homoserine + NAD+ <=> L-Aspartate 4-semialdehyde + NADH + H+ (R01773, EC 1.1.1.3). Catalysed by bifunctional aspartokinase / homoserine dehydrogenase 1: CEQ32_22040; bifunctional aspartokinase / homoserine dehydrogenase 2: CEQ32_19405.
- L-Homoserine <=> L-Aspartate 4-semialdehyde. L-Homoserine + NADP+ <=> L-Aspartate 4-semialdehyde + NADPH + H+ (R01775, EC 1.1.1.3). Catalysed by bifunctional aspartokinase / homoserine dehydrogenase 1: CEQ32_22040; bifunctional aspartokinase / homoserine dehydrogenase 2: CEQ32_19405.

Modules complete in this genome:
- Lysine biosynthesis, succinyl-DAP pathway, aspartate => lysine (M00016)
